AGORA2 Enterococcus faecalis ERR2230084: Glutathione metabolism
Organism: Enterococcus faecalis ERR2230084
4 reactions and 4 genes.

1. Alanyl Aminopeptidase (Cys-Gly) (AMPTASECG), EC 3.4.11.1, 3.4.11.2, 3.4.11.23, 3.4.13.-, 3.4.13.18
   L-cysteinylglycine + Water -> L-cysteine + Glycine  (cytosol)
   Genes: ERR2230084.contigs.RAST.CDS.1095 or ERR2230084.contigs.RAST.CDS.786
   Rhea 28786; KEGG R00899; MetaNetX MNXR95828

2. Gamma-Glutamylcysteine Synthetase (GLUCYS), EC 6.3.2.2
   ATP + L-cysteine + L-glutamate -> ADP + gamma-L-Glutamyl-L-cysteine + proton + hydrogenphosphate  (cytosol)
   Genes: ERR2230084.contigs.RAST.CDS.291
   Rhea 13288; KEGG R00894; MetaNetX MNXR100074

3. Glutathione Synthetase (GTHS), EC 6.3.2.3
   ATP + gamma-L-Glutamyl-L-cysteine + Glycine -> ADP + Reduced glutathione + proton + hydrogenphosphate  (cytosol)
   Genes: ERR2230084.contigs.RAST.CDS.291
   Rhea 13560; KEGG R00497; MetaNetX MNXR100450

4. glutathione disulfide reductase (GTHRD), EC 1.8.1.7
   2 Reduced glutathione + Nicotinamide adenine dinucleotide phosphate <-> Oxidized glutathione + proton + Nicotinamide adenine dinucleotide phosphate - reduced  (cytosol)
   Genes: ERR2230084.contigs.RAST.CDS.66
   MetaNetX MNXR2826

Genes: ERR2230084.contigs.RAST.CDS.1095, ERR2230084.contigs.RAST.CDS.786, ERR2230084.contigs.RAST.CDS.291, ERR2230084.contigs.RAST.CDS.66